Organism: Fragaria vesca
Source: MapMan bin assignment (PLAZA 5.0)

U11 small nuclear ribonucleoprotein particle (5):
FvH4_2g33570, FvH4_4g12800, FvH4_5g38930, FvH4_6g01260, FvH4_7g15540

Small nuclear ribonucleoprotein particle (3):
FvH4_3g32950, FvH4_6g08160, FvH4_7g18730

Factor (1):
FvH4_5g28020

Factor (1):
FvH4_3g23340

MapMan bin: RNA processing > pre-mRNA splicing > U12-type-intron-specific minor spliceosome
Identifier: 16.2.4
Parent bin: RNA processing > pre-mRNA splicing
Child terms with annotated genes: RNA processing > pre-mRNA splicing > U12-type-intron-specific minor spliceosome > U11 small nuclear ribonucleoprotein particle (snRNP) (5); RNA processing > pre-mRNA splicing > U12-type-intron-specific minor spliceosome > U11/U12 small nuclear ribonucleoprotein particle (snRNP) (3); RNA processing > pre-mRNA splicing > U12-type-intron-specific minor spliceosome > splicing factor (RGH3) (1); RNA processing > pre-mRNA splicing > U12-type-intron-specific minor spliceosome > splicing factor (RBM48) (1)
